Organism: Acer truncatum
Source: MapMan bin assignment (PLAZA 5.0)

Genes assigned to this bin (3):
- Atru.chr2.3217
- Atru.chr3.62
- Atru.chr3.76

MapMan bin: Protein modification > phosphorylation > protein serine/threonine phosphatase superfamily > PPP Fe-Zn-dependent phosphatase families > PP7-class phosphatase
Identifier: 18.4.25.1.6
Parent bin: Protein modification > phosphorylation > protein serine/threonine phosphatase superfamily > PPP Fe-Zn-dependent phosphatase families
